MapMan bin: RNA processing > RNA modification > tRNA methylation > TRM9-TRM112 tRNA uridine-methyltransferase complex > component TRM9
Species: Salvia bowleyana
Database: MapMan bin assignment (PLAZA 5.0)
Identifier: 16.5.7.4.1
Parent bin: RNA processing > RNA modification > tRNA methylation > TRM9-TRM112 tRNA uridine-methyltransferase complex

Genes assigned to this bin (1):
- SalBow8G1448
